Pathways in cancer - Macaca fascicularis (crab-eating macaque) (links and references)
KEGG pathway mcf05200
Organism: Macaca fascicularis (crab-eating macaque) (Eukaryotes > Animals > Mammals > Primates)
Genes are placed on KEGG's reference pathway by orthology. The organism may not use every step.

[Related pathways]
- PPAR signaling pathway; MAPK signaling pathway; Calcium signaling pathway; cAMP signaling pathway; Cytokine-cytokine receptor interaction; HIF-1 signaling pathway; Cell cycle; p53 signaling pathway; mTOR signaling pathway; PI3K-Akt signaling pathway; Apoptosis; Wnt signaling pathway; Notch signaling pathway; Hedgehog signaling pathway; TGF-beta signaling pathway; VEGF signaling pathway; Focal adhesion; ECM-receptor interaction; Adherens junction; JAK-STAT signaling pathway; Estrogen signaling pathway

[References]
- Weinberg RA. The biology of cancer Garland Science, Taylor & Francis Group, LLC (2007)
- Hanahan D and Weinberg RA. The hallmarks of cancer. Cell 100:57-70 (2000) doi:10.1016/S0092-8674(00)81683-9
- Grady WM. Genomic instability and colon cancer. Cancer Metastasis Rev 23:11-27 (2004) doi:10.1023/A:1025861527711
- Soreide K et al. Microsatellite instability in colorectal cancer. Br J Surg 93:395-406 (2006) doi:10.1002/bjs.5328
- Anwar S et al. Hereditary non-polyposis colorectal cancer: an updated review. Eur J Surg Oncol 26:635-45 (2000) doi:10.1053/ejso.2000.0974
- Takayama T et al. Colorectal cancer: genetics of development and metastasis. J Gastroenterol 41:185-92 (2006) doi:10.1007/s00535-006-1801-6
- Lynch HT and de la Chapelle A. Hereditary colorectal cancer. N Engl J Med 348:919-32 (2003) doi:10.1056/NEJMra012242
- Rajagopalan H et al. The significance of unstable chromosomes in colorectal cancer. Nat Rev Cancer 3:695-701 (2003) doi:10.1038/nrc1165
- Behrens J. Cadherins and catenins: role in signal transduction and tumor progression. Cancer Metastasis Rev 18:15-30 (1999) doi:10.1023/A:1006200102166
- Behrens J. The role of the Wnt signalling pathway in colorectal tumorigenesis. Biochem Soc Trans 33:672-5 (2005) doi:10.1042/BST0330672
- Behrens J and Lustig B. The Wnt connection to tumorigenesis. Int J Dev Biol 48:477-87 (2004) doi:10.1387/ijdb.041815jb
- Polakis P. The adenomatous polyposis coli (APC) tumor suppressor. Biochim Biophys Acta 1332:F127-47 (1997) PMID:9196022
- Janssen KP. Murine models of colorectal cancer: studying the role of oncogenic K-ras. Cell Mol Life Sci 60:495-506 (2003) doi:10.1007/s000180300041
- Adjei AA. Blocking oncogenic Ras signaling for cancer therapy. J Natl Cancer Inst 93:1062-74 (2001) doi:10.1093/jnci/93.14.1062
- Arakawa H. Netrin-1 and its receptors in tumorigenesis. Nat Rev Cancer 4:978-87 (2004) doi:10.1038/nrc1504
- Mehlen P and Fearon ER. Role of the dependence receptor DCC in colorectal cancer pathogenesis. J Clin Oncol 22:3420-8 (2004) doi:10.1200/JCO.2004.02.019
- Peltomaki P. DNA mismatch repair and cancer. Mutat Res 488:77-85 (2001) doi:10.1016/S1383-5742(00)00058-2
- Li F et al. TGF-beta signaling in colon cancer cells. World J Surg 29:306-11 (2005) doi:10.1007/s00268-004-7813-6
- Roman C et al. TGF-beta and colorectal carcinogenesis.
- Watson AJ. An overview of apoptosis and the prevention of colorectal cancer. Crit Rev Oncol Hematol 57:107-21 (2006) doi:10.1016/j.critrevonc.2005.06.005
- Watson AJ. Apoptosis and colorectal cancer. Gut 53:1701-9 (2004) doi:10.1136/gut.2004.052704
- Houlston RS. What we could do now: molecular pathology of colorectal cancer. Mol Pathol 54:206-14 (2001) doi:10.1136/mp.54.4.206
- Von Hoff D et al. Pancreatic cancer Jones and Bartlett publishers (2005)
- Niitsu Y and Yokota J (ed). [Oncogenes and Tumor Suppressor Genes for Medical Oncologist] (In Japanese) Nankodo (1999)
- Bardeesy N and DePinho RA. Pancreatic cancer biology and genetics. Nat Rev Cancer 2:897-909 (2002) doi:10.1038/nrc949
- Bardeesy N et al. The genetics of pancreatic adenocarcinoma: a roadmap for a mouse model. Semin Cancer Biol 11:201-18 (2001) doi:10.1006/scbi.2000.0371
- Cowgill SM and Muscarella P. The genetics of pancreatic cancer. Am J Surg 186:279-86 (2003) doi:10.1016/S0002-9610(03)00226-5
- Hezel AF et al. Genetics and biology of pancreatic ductal adenocarcinoma. Genes Dev 20:1218-49 (2006) doi:10.1101/gad.1415606
- Shields JM et al. Understanding Ras: 'it ain't over 'til it's over'. Trends Cell Biol 10:147-54 (2000) doi:10.1016/S0962-8924(00)01740-2
- Holbro T et al. The ErbB receptors and their role in cancer progression. Exp Cell Res 284:99-110 (2003) doi:10.1016/S0014-4827(02)00099-X
- Marmor MD et al. Signal transduction and oncogenesis by ErbB/HER receptors. Int J Radiat Oncol Biol Phys 58:903-13 (2004) doi:10.1016/j.ijrobp.2003.06.002
- DeArmond D et al. Autocrine-mediated ErbB-2 kinase activation of STAT3 is required for growth factor independence of pancreatic cancer cell lines. Oncogene 22:7781-95 (2003) doi:10.1038/sj.onc.1206966
- Wei D et al. Stat3 activation regulates the expression of vascular endothelial growth factor and human pancreatic cancer angiogenesis and metastasis. Oncogene 22:319-29 (2003) doi:10.1038/sj.onc.1206122
- Toyonaga T et al. Blockade of constitutively activated Janus kinase/signal transducer and activator of transcription-3 pathway inhibits growth of human pancreatic cancer. Cancer Lett 201:107-16 (2003) doi:10.1016/S0304-3835(03)00482-8
- Schmid RM. Genetic basis of pancreatic cancer. Best Pract Res Clin Gastroenterol 16:421-33 (2002) doi:10.1053/bega.2002.0316
- Elliott RL and Blobe GC. Role of transforming growth factor Beta in human cancer. J Clin Oncol 23:2078-93 (2005) doi:10.1200/JCO.2005.02.047
- Rudkin TM and Foulkes WD. BRCA2: breaks, mistakes and failed separations. Trends Mol Med 11:145-8 (2005) doi:10.1016/j.molmed.2005.02.003
- Venkitaraman AR. Functions of BRCA1 and BRCA2 in the biological response to DNA damage. J Cell Sci 114:3591-8 (2001)
- Soni D et al. Genetics of glioblastoma multiforme: mitogenic signaling and cell cycle pathways converge. J Clin Neurosci 12:1-5 (2005) doi:10.1016/j.jocn.2004.04.001
- Zhu Y and Parada LF. The molecular and genetic basis of neurological tumours. Nat Rev Cancer 2:616-26 (2002) doi:10.1038/nrc866
- Holland EC. Gliomagenesis: genetic alterations and mouse models. Nat Rev Genet 2:120-9 (2001) doi:10.1038/35052535
- Bansal K et al. Molecular biology of human gliomas. Technol Cancer Res Treat 5:185-94 (2006) doi:10.1177/153303460600500302
- Tabuchi K (ed). [Gliomas: Research and therapy] (In Japanese) Springer-Verlag Tokyo (2006)
- Kapoor GS and O'Rourke DM. Mitogenic signaling cascades in glial tumors. Neurosurgery 52:1425-34; discussion 1434-5 (2003) doi:10.1227/01.NEU.0000065135.28143.39
- Hulleman E and Helin K. Molecular mechanisms in gliomagenesis. Adv Cancer Res 94:1-27 (2005) doi:10.1016/S0065-230X(05)94001-3
- Schlessinger J. Cell signaling by receptor tyrosine kinases. Cell 103:211-25 (2000) doi:10.1016/S0092-8674(00)00114-8
- Ng HK and Lam PY. The molecular genetics of central nervous system tumors. Pathology 30:196-202 (1998) PMID:9643506
- Knobbe CB et al. Pten signaling in gliomas. Neuro-oncol 4:196-211 (2002) doi:10.1093/neuonc/4.3.196
- Kondo T et al. Pathogenetic mechanisms in thyroid follicular-cell neoplasia. Nat Rev Cancer 6:292-306 (2006) doi:10.1038/nrc1836
- Chiloeches A and Marais R. Is BRAF the Achilles' Heel of thyroid cancer? Clin Cancer Res 12:1661-4 (2006) doi:10.1158/1078-0432.CCR-06-0051
- Reddi HV et al. The paired box-8/peroxisome proliferator-activated receptor-gamma oncogene in thyroid tumorigenesis. Endocrinology 148:932-5 (2007) doi:10.1210/en.2006-0926
- Santoro M et al. RET/PTC activation in papillary thyroid carcinoma: European Journal of Endocrinology Prize Lecture. Eur J Endocrinol 155:645-653 (2006) doi:10.1530/eje.1.02289
- Pierotti MA and Greco A. Oncogenic rearrangements of the NTRK1/NGF receptor. Cancer Lett 232:90-8 (2006) doi:10.1016/j.canlet.2005.07.043
- Sobrinho-Simoes M et al. Molecular pathology of well-differentiated thyroid carcinomas. Virchows Arch 447:787-93 (2005) doi:10.1007/s00428-005-0065-5
- Gimm O. Thyroid cancer. Cancer Lett 163:143-56 (2001) doi:10.1016/S0304-3835(00)00697-2
- Williams D. Cancer after nuclear fallout: lessons from the Chernobyl accident. Nat Rev Cancer 2:543-9 (2002) doi:10.1038/nrc845
- Steffen B et al. The molecular pathogenesis of acute myeloid leukemia. Crit Rev Oncol Hematol 56:195-221 (2005) doi:10.1016/j.critrevonc.2004.10.012
- Tenen DG. Disruption of differentiation in human cancer: AML shows the way. Nat Rev Cancer 3:89-101 (2003) doi:10.1038/nrc989
- Choudhary C et al. Signal transduction of oncogenic Flt3. Int J Hematol 82:93-9 (2005) doi:10.1532/IJH97.05090
- Stirewalt DL and Radich JP. The role of FLT3 in haematopoietic malignancies. Nat Rev Cancer 3:650-65 (2003) doi:10.1038/nrc1169
- Martelli AM et al. Phosphoinositide 3-kinase/Akt signaling pathway and its therapeutical implications for human acute myeloid leukemia. Leukemia 20:911-28 (2006) doi:10.1038/sj.leu.2404245
- Lennartsson J et al. Normal and oncogenic forms of the receptor tyrosine kinase kit. Stem Cells 23:16-43 (2005) doi:10.1634/stemcells.2004-0117
- Lorsbach RB and Downing JR. The role of the AML1 transcription factor in leukemogenesis. Int J Hematol 74:258-65 (2001) doi:10.1007/BF02982058
- Mizuki M et al. Suppression of myeloid transcription factors and induction of STAT response genes by AML-specific Flt3 mutations. Blood 101:3164-73 (2003) doi:10.1182/blood-2002-06-1677
- Mikesch JH et al. The emerging role of Wnt signaling in the pathogenesis of acute myeloid leukemia. Leukemia 21:1638-47 (2007) doi:10.1038/sj.leu.2404732
- Mueller BU et al. ATRA resolves the differentiation block in t(15;17) acute myeloid leukemia by restoring PU.1 expression. Blood 107:3330-8 (2006) doi:10.1182/blood-2005-07-3068
- Ren R. Mechanisms of BCR-ABL in the pathogenesis of chronic myelogenous leukaemia. Nat Rev Cancer 5:172-83 (2005) doi:10.1038/nrc1567
- Deininger MW et al. The molecular biology of chronic myeloid leukemia. Blood 96:3343-56 (2000)
- Calabretta B and Perrotti D. The biology of CML blast crisis. Blood 103:4010-22 (2004) doi:10.1182/blood-2003-12-4111
- Faderl S et al. The biology of chronic myeloid leukemia. N Engl J Med 341:164-72 (1999) doi:10.1056/NEJM199907153410306
- Mitani K. Molecular mechanisms of leukemogenesis by AML1/EVI-1. Oncogene 23:4263-9 (2004) doi:10.1038/sj.onc.1207777
- Dong M and Blobe GC. Role of transforming growth factor-beta in hematologic malignancies. Blood 107:4589-96 (2006) doi:10.1182/blood-2005-10-4169
- Kurokawa M et al. The t(3;21) fusion product, AML1/Evi-1, interacts with Smad3 and blocks transforming growth factor-beta-mediated growth inhibition of myeloid cells. Blood 92:4003-12 (1998) PMID:9834202
- Brusa G et al. p53 loss of function enhances genomic instability and accelerates clonal evolution of murine myeloid progenitors expressing the p(210)BCR-ABL tyrosine kinase. Haematologica 88:622-30 (2003)
- Baldwin AS. Control of oncogenesis and cancer therapy resistance by the transcription factor NF-kappaB. J Clin Invest 107:241-6 (2001) doi:10.1172/JCI11991
- Shin I et al. PKB/Akt mediates cell-cycle progression by phosphorylation of p27(Kip1) at threonine 157 and modulation of its cellular localization. Nat Med 8:1145-52 (2002) doi:10.1038/nm759
- Tilli CM et al. Molecular aetiology and pathogenesis of basal cell carcinoma. Br J Dermatol 152:1108-24 (2005) doi:10.1111/j.1365-2133.2005.06587.x
- Saldanha G et al. Basal cell carcinoma: a dermatopathological and molecular biological update. Br J Dermatol 148:195-202 (2003) doi:10.1046/j.1365-2133.2003.05151.x
- Daya-Grosjean L and Couve-Privat S. Sonic hedgehog signaling in basal cell carcinomas. Cancer Lett 225:181-92 (2005) doi:10.1016/j.canlet.2004.10.003
- Tsai KY and Tsao H. The genetics of skin cancer. Am J Med Genet C Semin Med Genet 131C:82-92 (2004) doi:10.1002/ajmg.c.30037
- Athar M et al. Hedgehog signalling in skin development and cancer. Exp Dermatol 15:667-77 (2006) doi:10.1111/j.1600-0625.2006.00473.x
- Rubin AI et al. Basal-cell carcinoma. N Engl J Med 353:2262-9 (2005) doi:10.1056/NEJMra044151
- Saldanha G. The Hedgehog signalling pathway and cancer.
- Saldanha G et al. Nuclear beta-catenin in basal cell carcinoma correlates with increased proliferation. Br J Dermatol 151:157-64 (2004) doi:10.1111/j.1365-2133.2004.06048.x
- Pasca di Magliano M and Hebrok M. Hedgehog signalling in cancer formation and maintenance. Nat Rev Cancer 3:903-11 (2003) doi:10.1038/nrc1229
- Reifenberger J et al. Somatic mutations in the PTCH, SMOH, SUFUH and TP53 genes in sporadic basal cell carcinomas. Br J Dermatol 152:43-51 (2005) doi:10.1111/j.1365-2133.2005.06353.x
- Cohen MM Jr. The hedgehog signaling network. Am J Med Genet A 123:5-28 (2003) doi:10.1002/ajmg.a.20495
- Yamazaki F et al. Immunohistochemical detection for nuclear beta-catenin in sporadic basal cell carcinoma. Br J Dermatol 145:771-7 (2001) doi:10.1046/j.1365-2133.2001.04468.x
- Erb P et al. Role of apoptosis in basal cell and squamous cell carcinoma formation. Immunol Lett 100:68-72 (2005) doi:10.1016/j.imlet.2005.06.008
- Toftgard R. Hedgehog signalling in cancer. Cell Mol Life Sci 57:1720-31 (2000) doi:10.1007/PL00000654
- Miller AJ and Mihm MC Jr. Melanoma. N Engl J Med 355:51-65 (2006) doi:10.1056/NEJMra052166
- Chin L. The genetics of malignant melanoma: lessons from mouse and man. Nat Rev Cancer 3:559-70 (2003) doi:10.1038/nrc1145
- Takata M and Saida T. Genetic alterations in melanocytic tumors. J Dermatol Sci 43:1-10 (2006) doi:10.1016/j.jdermsci.2006.05.002
- Chudnovsky Y et al. Melanoma genetics and the development of rational therapeutics. J Clin Invest 115:813-24 (2005) doi:10.1172/JCI24808
- Merlino G. Cancer biology: the weakest link? Nature 436:33-5 (2005) doi:10.1038/436033a
- Garraway LA et al. Integrative genomic analyses identify MITF as a lineage survival oncogene amplified in malignant melanoma. Nature 436:117-22 (2005) doi:10.1038/nature03664
- Levy C et al. MITF: master regulator of melanocyte development and melanoma oncogene. Trends Mol Med 12:406-14 (2006) doi:10.1016/j.molmed.2006.07.008
- Tsao H et al. Genetic interaction between NRAS and BRAF mutations and PTEN/MMAC1 inactivation in melanoma. J Invest Dermatol 122:337-41 (2004) doi:10.1046/j.0022-202X.2004.22243.x
- Gruss C and Herlyn M. Role of cadherins and matrixins in melanoma. Curr Opin Oncol 13:117-23 (2001) doi:10.1097/00001622-200103000-00006
- Thompson JF et al. Cutaneous melanoma. Lancet 365:687-701 (2005) doi:10.1016/S0140-6736(05)17951-3
- Omholt K et al. NRAS and BRAF mutations arise early during melanoma pathogenesis and are preserved throughout tumor progression. Clin Cancer Res 9:6483-8 (2003)
- Hussein MR. The TP53 tumor suppressor gene and melanoma tumorigenesis: is there a relationship? Tumour Biol 25:200-7 (2004) doi:10.1159/000081103
- Lazar-Molnar E et al. Autocrine and paracrine regulation by cytokines and growth factors in melanoma. Cytokine 12:547-54 (2000) doi:10.1006/cyto.1999.0614
- Cohen HT and McGovern FJ. Renal-cell carcinoma. N Engl J Med 353:2477-90 (2005) doi:10.1056/NEJMra043172
- Pavlovich CP and Schmidt LS. Searching for the hereditary causes of renal-cell carcinoma. Nat Rev Cancer 4:381-93 (2004) doi:10.1038/nrc1364
- Linehan WM et al. The genetic basis of cancer of the kidney. J Urol 170:2163-72 (2003) doi:10.1097/01.ju.0000096060.92397.ed
- Birchmeier C et al. Met, metastasis, motility and more. Nat Rev Mol Cell Biol 4:915-25 (2003) doi:10.1038/nrm1261
- Kim WY and Kaelin WG. Role of VHL gene mutation in human cancer. J Clin Oncol 22:4991-5004 (2004) doi:10.1200/JCO.2004.05.061
- Sudarshan S et al. HIF and fumarate hydratase in renal cancer. Br J Cancer 96:403-7 (2007) doi:10.1038/sj.bjc.6603547
- Sudarshan S et al. Mechanisms of disease: hereditary leiomyomatosis and renal cell cancer--a distinct form of hereditary kidney cancer. Nat Clin Pract Urol 4:104-10 (2007) doi:10.1038/ncpuro0711
- Bodmer D et al. Understanding familial and non-familial renal cell cancer. Hum Mol Genet 11:2489-98 (2002) doi:10.1093/hmg/11.20.2489
- Mitra AP et al. Molecular pathways in invasive bladder cancer: new insights into mechanisms, progression, and target identification. J Clin Oncol 24:5552-64 (2006) doi:10.1200/JCO.2006.08.2073
- Wolff EM et al. Mechanisms of Disease: genetic and epigenetic alterations that drive bladder cancer. Nat Clin Pract Urol 2:502-10 (2005) doi:10.1038/ncpuro0318
- Wu XR. Urothelial tumorigenesis: a tale of divergent pathways. Nat Rev Cancer 5:713-25 (2005) doi:10.1038/nrc1697
- Brown NS et al. Thymidine phosphorylase induces carcinoma cell oxidative stress and promotes secretion of angiogenic factors. Cancer Res 60:6298-302 (2000)
- Bellmunt J et al. Novel approaches with targeted therapies in bladder cancer. Therapy of bladder cancer by blockade of the epidermal growth factor receptor family. Crit Rev Oncol Hematol 46 Suppl:S85-104 (2003) doi:10.1016/S1040-8428(03)00067-2
- Sugano K and Kakizoe T. Genetic alterations in bladder cancer and their clinical applications in molecular tumor staging. Nat Clin Pract Urol 3:642-52 (2006) doi:10.1038/ncpuro0649
- Dunn KL et al. The Ras-MAPK signal transduction pathway, cancer and chromatin remodeling. Biochem Cell Biol 83:1-14 (2005) doi:10.1139/o04-121
- Williams SG and Stein JP. Molecular pathways in bladder cancer. Urol Res 32:373-85 (2004) doi:10.1007/s00240-003-0345-y
- Nelson WG et al. Prostate cancer. N Engl J Med 349:366-81 (2003) doi:10.1056/NEJMra021562
- Li L et al. The emerging role of the PI3-K-Akt pathway in prostate cancer progression. Prostate Cancer Prostatic Dis 8:108-18 (2005) doi:10.1038/sj.pcan.4500776
- Pienta KJ and Bradley D. Mechanisms underlying the development of androgen-independent prostate cancer. Clin Cancer Res 12:1665-71 (2006) doi:10.1158/1078-0432.CCR-06-0067
- Feldman BJ and Feldman D. The development of androgen-independent prostate cancer. Nat Rev Cancer 1:34-45 (2001) doi:10.1038/35094009
- Heinlein CA and Chang C. Androgen receptor in prostate cancer. Endocr Rev 25:276-308 (2004) doi:10.1210/er.2002-0032
- Koivisto P et al. Androgen receptor gene and hormonal therapy failure of prostate cancer. Am J Pathol 152:1-9 (1998) PMID:9422516
- Zhao XY et al. Glucocorticoids can promote androgen-independent growth of prostate cancer cells through a mutated androgen receptor. Nat Med 6:703-6 (2000) doi:10.1038/76287
- Macri E and Loda M. Role of p27 in prostate carcinogenesis. Cancer Metastasis Rev 17:337-44 (1998) doi:10.1023/A:1006133620914
- Steers WD. 5alpha-reductase activity in the prostate. Urology 58:17-24; discussion 24 (2001) doi:10.1016/S0090-4295(01)01299-7
- Lin D et al. Effects of human and rat glutathione S-transferases on the covalent DNA binding of the N-acetoxy derivatives of heterocyclic amine carcinogens in vitro: a possible mechanism of organ specificity in their carcinogenesis. Cancer Res 54:4920-6 (1994) PMID:8069858
- Grimes CA and Jope RS. The multifaceted roles of glycogen synthase kinase 3beta in cellular signaling. Prog Neurobiol 65:391-426 (2001) doi:10.1016/S0301-0082(01)00011-9
- Ryan AJ et al. Endometrial cancer. Cell Tissue Res 322:53-61 (2005) doi:10.1007/s00441-005-1109-5
- Lax SF. Molecular genetic pathways in various types of endometrial carcinoma: from a phenotypical to a molecular-based classification. Virchows Arch 444:213-23 (2004) doi:10.1007/s00428-003-0947-3
- Shiozawa T and Konishi I. Early endometrial carcinoma: clinicopathology, hormonal aspects, molecular genetics, diagnosis, and treatment. Int J Clin Oncol 11:13-21 (2006) doi:10.1007/s10147-005-0546-1
- Hecht JL and Mutter GL. Molecular and pathologic aspects of endometrial carcinogenesis. J Clin Oncol 24:4783-91 (2006) doi:10.1200/JCO.2006.06.7173
- Matias-Guiu X et al. Molecular pathology of endometrial hyperplasia and carcinoma. Hum Pathol 32:569-77 (2001) doi:10.1053/hupa.2001.25929
- Slomovitz BM et al. Her-2/neu overexpression and amplification in uterine papillary serous carcinoma. J Clin Oncol 22:3126-32 (2004) doi:10.1200/JCO.2004.11.154
- Saffari B et al. Amplification and overexpression of HER-2/neu (c-erbB2) in endometrial cancers: correlation with overall survival. Cancer Res 55:5693-8 (1995) PMID:7585656
- Kim D and Chung J. Akt: versatile mediator of cell survival and beyond. J Biochem Mol Biol 35:106-15 (2002) doi:10.5483/bmbrep.2002.35.1.106
- Sanchez-Cespedes M. Dissecting the genetic alterations involved in lung carcinogenesis. Lung Cancer 40:111-21 (2003) doi:10.1016/S0169-5002(03)00033-3
- Kaye FJ. Molecular biology of lung cancer. Lung Cancer 34 Suppl 2:S35-41 (2001) doi:10.1016/S0169-5002(01)00342-7
- Shivapurkar N et al. Apoptosis and lung cancer: a review. J Cell Biochem 88:885-98 (2003) doi:10.1002/jcb.10440
- Sartorius UA and Krammer PH. Upregulation of Bcl-2 is involved in the mediation of chemotherapy resistance in human small cell lung cancer cell lines. Int J Cancer 97:584-92 (2002) doi:10.1002/ijc.10096
- Adhikary S and Eilers M. Transcriptional regulation and transformation by Myc proteins. Nat Rev Mol Cell Biol 6:635-45 (2005) doi:10.1038/nrm1703
- Spruck C et al. A CDK-independent function of mammalian Cks1: targeting of SCF(Skp2) to the CDK inhibitor p27Kip1. Mol Cell 7:639-50 (2001) doi:10.1016/S1097-2765(01)00210-6
- Buttery RC et al. Small cell lung cancer: the importance of the extracellular matrix. Int J Biochem Cell Biol 36:1154-60 (2004) doi:10.1016/S1357-2725(03)00261-9
- Yamada KM and Araki M. Tumor suppressor PTEN: modulator of cell signaling, growth, migration and apoptosis. J Cell Sci 114:2375-82 (2001)
- Rintoul RC and Sethi T. The role of extracellular matrix in small-cell lung cancer. Lancet Oncol 2:437-42 (2001) doi:10.1016/S1470-2045(00)00421-6
- Ekedahl J et al. Expression of inhibitor of apoptosis proteins in small- and non-small-cell lung carcinoma cells. Exp Cell Res 279:277-90 (2002) doi:10.1006/excr.2002.5608
- Osada H and Takahashi T. Genetic alterations of multiple tumor suppressors and oncogenes in the carcinogenesis and progression of lung cancer. Oncogene 21:7421-34 (2002) doi:10.1038/sj.onc.1205802
- Yokota J et al. Genetic alterations responsible for metastatic phenotypes of lung cancer cells. Clin Exp Metastasis 20:189-93 (2003) doi:10.1023/a:1022978932215
- Aviel-Ronen S et al. K-ras mutations in non-small-cell lung carcinoma: a review. Clin Lung Cancer 8:30-8 (2006) doi:10.3816/CLC.2006.n.030
- Pfeifer GP and Dammann R. Methylation of the tumor suppressor gene RASSF1A in human tumors. Biochemistry (Mosc) 70:576-83 (2005) doi:10.1007/s10541-005-0151-y
- Altucci L and Gronemeyer H. The promise of retinoids to fight against cancer. Nat Rev Cancer 1:181-93 (2001) doi:10.1038/35106036
- Virmani AK et al. Promoter methylation and silencing of the retinoic acid receptor-beta gene in lung carcinomas. J Natl Cancer Inst 92:1303-7 (2000) doi:10.1093/jnci/92.16.1303
- Hirsch FR et al. Epidermal growth factor family of receptors in preneoplasia and lung cancer: perspectives for targeted therapies. Lung Cancer 41 Suppl 1:S29-42 (2003) doi:10.1016/S0169-5002(03)00137-5
- Panani AD and Roussos C. Cytogenetic and molecular aspects of lung cancer. Cancer Lett 239:1-9 (2006) doi:10.1016/j.canlet.2005.06.030
- Mitsuuchi Y and Testa JR. Cytogenetics and molecular genetics of lung cancer. Am J Med Genet 115:183-8 (2002) doi:10.1002/ajmg.10692
- Breuer RH et al. Molecular pathology of non-small-cell lung cancer. Respiration 72:313-30 (2005) doi:10.1159/000085376
- Piyathilake CJ et al. Differential expression of growth factors in squamous cell carcinoma and precancerous lesions of the lung. Clin Cancer Res 8:734-44 (2002)
- Awaya H et al. Gene amplification and protein expression of EGFR and HER2 by chromogenic in situ hybridisation and immunohistochemistry in atypical adenomatous hyperplasia and adenocarcinoma of the lung. J Clin Pathol 58:1076-80 (2005) doi:10.1136/jcp.2004.025585
- Lappano R and Maggiolini M. G protein-coupled receptors: novel targets for drug discovery in cancer. Nat Rev Drug Discov 10:47-60 (2011) doi:10.1038/nrd3320
- O'Hayre M et al. Novel insights into G protein and G protein-coupled receptor signaling in cancer. Curr Opin Cell Biol 27:126-35 (2014) doi:10.1016/j.ceb.2014.01.005
- Dorsam RT and Gutkind JS. G-protein-coupled receptors and cancer. Nat Rev Cancer 7:79-94 (2007) doi:10.1038/nrc2069
